Heme O biosynthesis in Caballeronia catudaia

Class: Porphyrin-containing compound metabolism. Proteins placed by automatic annotation (unreviewed entries).

Sub-pathway: heme O from protoheme
Step 1 of 1: heme o synthase (EC 2.5.1.141). Genes: ctaB (AWB75_00382, A0A157Z848)
  heme b + (2E,6E)-farnesyl diphosphate + H2O = Fe(II)-heme o + diphosphate [RHEA:28070]
